EMBL GEMs Streptomyces cacaoi subsp cacaoi NRRL B 1220: Tyrosine metabolism
Organism: Streptomyces cacaoi subsp cacaoi NRRL B 1220
6 reactions and 8 genes.
The model file names no subsystems; reactions are grouped by the subsystem or pathway that their identifiers have in BiGG, VMH, KEGG or MetaCyc, so a group may be only a fragment of its pathway.

1. 4 Hydroxyphenylpyruvateoxygen oxidoreductase, EC 1.13.11.27
   3-(4-Hydroxyphenyl)pyruvate + O2 -> CO2 + Homogentisate  (cytosol)
   Genes: hppD [WP_030889477_1] or hppD [WP_086817412_1]

2. Homogentisateoxygen 1 2 oxidoreductase  decyclizing, EC 1.13.11.5
   O2 + Homogentisate -> H+ + 4 Maleylacetoacetate  (cytosol)
   Genes: hmgA [WP_086817637_1]

3. Maleylacetoacetate isomerase, EC 5.2.1.2
   4 Maleylacetoacetate -> 4 Fumarylacetoacetate  (cytosol)

4. Fumarylacetoacetase, EC 3.7.1.2
   H2O + 4 Fumarylacetoacetate -> Acetoacetate + Fumarate + H+  (cytosol)
   Genes: fahA [WP_086814744_1] or SCA03_RS08605 [WP_086815152_1]

5. 2-hydroxyhepta-2,4-diene-1,7-dioate isomerase
   2-Hydroxyhepta-2-4-dienedioate <-> 2-Oxohept-3-ene-1,7-dioate  (cytosol)
   Genes: SCA03_RS34475 [WP_030884366_1] or SCA03_RS16800 [WP_086814531_1]

6. 2-oxo-hept-3-ene-1,7-dioate hydratase, EC 4.2.1.-
   H2O + 2-Oxohept-3-ene-1,7-dioate -> 2,4-Dihydroxyhept-2-enedioate  (cytosol)
   Genes: SCA03_RS27665 [WP_030886409_1] or SCA03_RS26300 [WP_030887646_1]